Organism: Lupinus albus
Source: MapMan bin assignment (PLAZA 5.0)

Genes assigned to this bin (5):
Lalb_Chr07g0180031, Lalb_Chr08g0242161, Lalb_Chr13g0300581, Lalb_Chr10g0102511, Lalb_Chr17g0344271

MapMan bin: Cellular respiration > oxidative phosphorylation > cytochrome c oxidase complex > core components > component COX6b
Identifier: 2.4.5.1.7
Parent bin: Cellular respiration > oxidative phosphorylation > cytochrome c oxidase complex > core components
